One subsystem of Gut microbiome atlas model msp_0342, a genome-scale metabolic model of Flavonifractor sp. 2789STDY5834931 / Clostridiales bacterium CCNA10 (metagenomic species pangenome msp_0342): 19 reactions.
The model file names no subsystems; reactions are grouped by the subsystem or pathway that their identifiers have in BiGG, VMH, KEGG or MetaCyc, so a group may be only a fragment of its pathway.

1. UDPglucose 4-epimerase, EC 5.1.3.2
   UDP-glucose <-> UDP-galactose  (cytosol)

2. UDP-D-galactopyranose furanomutase, EC 5.4.99.9
   UDP-galactose <-> UDP-D-galacto-1,4-furanose  (cytosol)

3. UDPglucose:alpha-D-galactose-1-phosphate uridylyltransferase, EC 2.7.7.12
   UDP-glucose + D-Galactose 1-phosphate <-> UDP-galactose + Glucose-1-phosphate  (cytosol)

4. Galactosylglycerol galactohydrolase, EC 3.2.1.22
   H2O + Galactosylglycerol -> Glycerol + Galactose  (cytosol)

5. ATP:D-galactose 1-phosphotransferase, EC 2.7.1.6
   ATP + Galactose -> ADP + D-Galactose 1-phosphate  (cytosol)

6. 1-alpha-D-Galactosyl-myo-inositol galactohydrolase, EC 3.2.1.22
   H2O + Galactinol -> Galactose + L-Inositol  (cytosol)

7. Epimelibiose galactohydrolase, EC 3.2.1.22
   H2O + Epimelibiose -> Galactose + D-Mannose  (cytosol)

8. Melibiitol galactohydrolase, EC 3.2.1.22
   H2O + Melibiitol -> Galactose + Sorbitol  (cytosol)

9. D-Galactonate hydro-lyase, EC 4.2.1.6
   D-Galactonate -> H2O + 2-Dehydro-3-deoxy-D-galactonate  (cytosol)

10. ATP:2-dehydro-3-deoxy-galactonokinase, EC 2.7.1.58
   ATP + 2-Dehydro-3-deoxy-D-galactonate -> ADP + 2-Dehydro-3-deoxy-D-galactonate 6-phosphate  (cytosol)

11. ATP:D-tagatose-6-phosphate 1-phosphotransferase, EC 2.7.1.11, 2.7.1.144, 2.7.1.145, 2.7.1.56
   ATP + D-Tagatose 6-phosphate -> ADP + D-Tagatose 1,6-biphosphate  (cytosol)

12. ITP:D-Tagatose 6-phosphate 1-phosphotransferase, EC 2.7.1.11
   ITP + D-Tagatose 6-phosphate <-> IDP + D-Tagatose 1,6-biphosphate  (cytosol)

13. CTP:D-Tagatose 6-phosphate 1-phosphotransferase, EC 2.7.1.11
   CTP + D-Tagatose 6-phosphate -> CDP + D-Tagatose 1,6-biphosphate  (cytosol)

14. UTP:D-Tagatose 6-phosphate 1-phosphotransferase, EC 2.7.1.11
   UTP + D-Tagatose 6-phosphate -> UDP + D-Tagatose 1,6-biphosphate  (cytosol)

15. a-galactosidase (stachyose), EC 3.2.1.22
   H2O + Stachyose -> Galactose + Melitose  (cytosol)

16. Raffinose galactohydrolase, EC 3.2.1.22
   H2O + Melitose -> Sucrose + Galactose  (cytosol)

17. alpha-D-Glucoside glucohydrolase, EC 3.2.1.20, 3.2.1.26, 3.2.1.48
   H2O + Sucrose -> D-Glucose + D-Fructose  (cytosol)

18. rxn03838, EC 3.2.1.22
   H2O + Manninotriose -> Galactose + Melibiose  (cytosol)

19. alpha-D-Glucoside glucohydrolase, EC 3.2.1.20, 3.2.1.22
   H2O + Melibiose -> D-Glucose + Galactose  (cytosol)

Subsystem: Galactose metabolism